RNA polymerase - Manihot esculenta (cassava)
KEGG pathway mesc03020
Organism: Manihot esculenta (cassava) (Eukaryotes > Plants > Eudicots > Spurge family)
Projected from a reference pathway through KEGG orthologs, so not all of it need apply to this organism.
Class: Genetic Information Processing > Transcription

[Genes]
- rpoB (6000006): RNA polymerase beta subunit [K03043; EC 2.7.7.6]
- rpoC2 (5999961): RNA polymerase beta'' subunit [K03046; EC 2.7.7.6]
- rpoC1 (6000060): RNA polymerase beta' subunit [K03046; EC 2.7.7.6]
- rpoA (6000056): RNA polymerase alpha subunit [K03040; EC 2.7.7.6]
- 110603382: DNA-directed RNA polymerase II subunit RPB2 [K03010; EC 2.7.7.6]
- 110615475: DNA-directed RNA polymerase II subunit RPB1 [K03006; EC 2.7.7.6]
- 110607309: DNA-directed RNA polymerases II, IV and V subunit 3 [K03011]
- 110619384: DNA-directed RNA polymerases II, IV and V subunit 3 isoform X1 [K03011]
- 110619262: DNA-directed RNA polymerases II, IV and V subunit 11 [K03008]
- 110624069: DNA-directed RNA polymerases II, IV and V subunit 11 isoform X2 [K03008]
- 110620444: DNA-directed RNA polymerase II subunit 4 isoform X1 [K03012]
- 110621918: DNA-directed RNA polymerases IV and V subunit 4 [K03012]
- 110622111: DNA-directed RNA polymerase II subunit 4 [K03012]
- 110605881: DNA-directed RNA polymerase II subunit RPB7 [K03015]
- 110601850: DNA-directed RNA polymerases II, IV and V subunit 9A [K03017]
- 110610255: DNA-directed RNA polymerases II, IV and V subunit 9B [K03017]
- 110613411: DNA-directed RNA polymerase III subunit 2 [K03021; EC 2.7.7.6]
- 110604705: DNA-directed RNA polymerase III subunit 1 isoform X1 [K03018; EC 2.7.7.6]
- 110618067: DNA-directed RNA polymerases I and III subunit RPAC2 [K03020]
- 110601774: DNA-directed RNA polymerases I and III subunit RPAC1 [K03027]
- 110630821: DNA-directed RNA polymerase III subunit rpc-3 [K03023]
- 110611044: uncharacterized protein LOC110611044 [K03026]
- 110600558: DNA-directed RNA polymerase III subunit rpc4 [K03026]
- 110619162: DNA-directed RNA polymerase III subunit RPC5 [K14721]
- 110612941: DNA-directed RNA polymerase III subunit RPC6 [K03025]
- 110613918: pheromone-processing carboxypeptidase KEX1 isoform X1 [K03024]
- 110617741: DNA-directed RNA polymerase III subunit RPC8 isoform X1 [K03022]
- 110609459: DNA-directed RNA polymerase III subunit RPC9 [K25304]
- 110614286: DNA-directed RNA polymerase III subunit RPC10 [K03019]
- 110613268: DNA-directed RNA polymerase I subunit 2 [K03002; EC 2.7.7.6]
- 110623695: DNA-directed RNA polymerase I subunit 1 isoform X1 [K02999; EC 2.7.7.6]
- 110630809: DNA-directed RNA polymerase I subunit RPA12 [K03000]
- 110612755: DNA-directed RNA polymerase I subunit rpa49 [K03005]
- 110626866: DNA-directed RNA polymerase I subunit rpa49-like [K03005]
- 110613683: DNA-directed RNA polymerase V subunit 5C [K03013]
- 110623385: DNA-directed RNA polymerase V subunit 5A [K03013]
- 110604096: DNA-directed RNA polymerases II and IV subunit 5A isoform X1 [K03013]
- 110611100: DNA-directed RNA polymerases II and IV subunit 5A isoform X1 [K03013]
- 110620629: DNA-directed RNA polymerases IV and V subunit 5B isoform X1 [K03013]
- 110630925: DNA-directed RNA polymerases II, IV and V subunit 6A [K03014]
- 110616605: DNA-directed RNA polymerases II, IV and V subunit 6A [K03014]
- 110604267: DNA-directed RNA polymerases II, IV and V subunit 8B [K03016]
- 110626583: DNA-directed RNA polymerases II and V subunit 8A [K03016]
- 110613405: DNA-directed RNA polymerases II and V subunit 8A [K03016]
- 110624024: DNA-directed RNA polymerases II, IV and V subunit 12 isoform X1 [K03009]
- 110627682: DNA-directed RNA polymerase subunit 10-like protein [K03007]
- 122721534: DNA-directed RNA polymerases I, II, and III subunit RPABC5 [K03007]
- 110609454: DNA-directed RNA polymerase IV subunit 1 [K16250; EC 2.7.7.6]
- 110612899: DNA-directed RNA polymerase V subunit 1 isoform X1 [K16251; EC 2.7.7.6]
- 110603037: DNA-directed RNA polymerases IV and V subunit 2 [K16252; EC 2.7.7.6]
- 110611371: DNA-directed RNA polymerases IV and V subunit 2 [K16252; EC 2.7.7.6]
- 110618474: DNA-directed RNA polymerase V subunit 7 [K16253]
